# Cell division > cell cycle organisation > cell cycle control > CYCLIN-dependent protein kinase complex > scaffolding component CKS

Organism: Glycine max
Source: MapMan bin assignment (MapMan store resource 533)

Genes assigned to this bin (3):
- LOC100789531 (cyclin-dependent kinases regulatory subunit 1)
- LOC100786340 (cyclin-dependent kinases regulatory subunit 1)
- LOC547737 (cyclin-dependent kinases regulatory subunit)

Identifier: 13.2.1.2.8
Parent bin: Cell division > cell cycle organisation > cell cycle control > CYCLIN-dependent protein kinase complex
